Organism: Mycolicibacterium elephantis DSM 44368. Proteins placed by automatic annotation (unreviewed entries).

Sub-pathway: isopentenyl diphosphate from 1-deoxy-D-xylulose 5-phosphate
Step 1 of 6: 1-deoxy-D-xylulose-5-phosphate reductoisomerase (EC 1.1.1.267). Genes: dxr (MELE44368_12625, A0A439DYH3)
  2-C-methyl-D-erythritol 4-phosphate + NADP(+) = 1-deoxy-D-xylulose 5-phosphate + NADPH + H(+) [RHEA:13717]
Step 3 of 6: 4-(cytidine 5'-diphospho)-2-C-methyl-D-erythritol kinase (EC 2.7.1.148). Genes: ispE (MELE44368_17480, A0A439DVS7)
  4-CDP-2-C-methyl-D-erythritol + ATP = 4-CDP-2-C-methyl-D-erythritol 2-phosphate + ADP + H(+) [RHEA:18437]
Step 4 of 6: 2-C-methyl-D-erythritol 2,4-cyclodiphosphate synthase (EC 4.6.1.12). Genes: ispF (MELE44368_16095, A0A439DWK5)
  4-CDP-2-C-methyl-D-erythritol 2-phosphate = 2-C-methyl-D-erythritol 2,4-cyclic diphosphate + CMP [RHEA:23864]
Step 5 of 6: (E)-4-hydroxy-3-methylbut-2-enyl-diphosphate synthase (flavodoxin) (EC 1.17.7.3). Genes: ispG (MELE44368_12635, A0A439DYG8)
  (2E)-4-hydroxy-3-methylbut-2-enyl diphosphate + oxidized [flavodoxin] + H2O + 2 H(+) = 2-C-methyl-D-erythritol 2,4-cyclic diphosphate + reduced [flavodoxin] [RHEA:43604]
Step 6 of 6: 4-hydroxy-3-methylbut-2-enyl diphosphate reductase (EC 1.17.7.4). Genes: ispH (MELE44368_07910, A0A439DM71)
  dimethylallyl diphosphate + 2 oxidized [2Fe-2S]-[ferredoxin] + H2O = (2E)-4-hydroxy-3-methylbut-2-enyl diphosphate + 2 reduced [2Fe-2S]-[ferredoxin] + 2 H(+) [RHEA:24825]
  isopentenyl diphosphate + 2 oxidized [2Fe-2S]-[ferredoxin] + H2O = (2E)-4-hydroxy-3-methylbut-2-enyl diphosphate + 2 reduced [2Fe-2S]-[ferredoxin] + 2 H(+) [RHEA:24488]

Pathway: isopentenyl diphosphate biosynthesis via DXP pathway (isoprenoid biosynthesis) in Mycolicibacterium elephantis DSM 44368.
